One subsystem of AGORA2 Alloiococcus otitis ATCC 51267, a genome-scale metabolic model of Alloiococcus otitis ATCC 51267, version 2.01: 9 reactions and 8 genes.

1. 5-deoxyadenosine nuclosidase
   5-Deoxyadenosine + H2O => 5-deoxyribose + Adenine  (cytosol)

2. Carbamate kinase, EC 2.7.2.2
   ATP + CO2 + Ammonium <=> ADP + Carbamoyl phosphate + 2 H+  (cytosol)
   Genes: HMPREF9698_RS06035

3. L-Erythro-4-Hydroxyglutamate:2-Oxoglutarate Aminotransferase, EC 2.6.1.1
   2-Oxoglutarate + erythro-4-hydroxy-L-glutamate(1-) => 4-hydroxy-2-oxoglutarate(2-) + L-glutamate  (cytosol)
   Genes: HMPREF9698_RS00970 or HMPREF9698_RS05420

4. 2-dehydro-3-deoxy-phosphogluconate aldolase, EC 4.1.2.14
   4-hydroxy-2-oxoglutarate(2-) <=> glyoxylate + Pyruvate  (cytosol)
   Genes: HMPREF9698_RS03065 and HMPREF9698_RS03065

5. glutamate 5-kinase, EC 2.7.2.11
   ATP + L-glutamate => ADP + L-Glutamate 5-phosphate  (cytosol)
   Genes: HMPREF9698_RS03785

6. Glutamate-5-semialdehyde dehydrogenase, reversible, EC 1.2.1.41
   L-Glutamate 5-phosphate + H+ + NADPH <=> L-Glutamate 5-semialdehyde + NADP+ + phosphate  (cytosol)
   Genes: HMPREF9698_RS03780

7. methylthioadenosine nucleosidase, EC 3.2.2.16
   5-Methylthioadenosine + H2O => 5-Methylthio-D-ribose + Adenine  (cytosol)
   Genes: HMPREF9698_RS00720 and HMPREF9698_RS00720

8. L-ProlineNADP+ 5-oxidoreductase, EC 1.5.1.2
   NADP+ + L-proline <=> 1-Pyrroline-5-carboxylate + 2 H+ + NADPH  (cytosol)
   Genes: HMPREF9698_RS03775

9. L-ProlineNAD+ 5-Oxidoreductase, EC 1.5.1.2, 1.5.99.8
   NAD+ + L-proline => 1-Pyrroline-5-carboxylate + 2 H+ + NADH  (cytosol)
   Genes: HMPREF9698_RS03775

Subsystem: Arginine and proline metabolism